L-leucine biosynthesis in Ruegeria marisrubri

Class: Amino-acid biosynthesis. Proteins placed by automatic annotation (unreviewed entries).

Sub-pathway: L-leucine from 3-methyl-2-oxobutanoate
Step 1 of 4: 2-isopropylmalate synthase (EC 2.3.3.13). Genes: leuA (AVO45_14040, A0A0X3THD4)
  3-methyl-2-oxobutanoate + acetyl-CoA + H2O = (2S)-2-isopropylmalate + CoA + H(+) [RHEA:21524]
Step 2 of 4: 3-isopropylmalate dehydratase (EC 4.2.1.33). Genes: leuC (AVO45_08460, A0A0X3TQG3), leuD (AVO45_08470, A0A0X3TQI2)
  (2R,3S)-3-isopropylmalate = (2S)-2-isopropylmalate [RHEA:32287]
Step 3 of 4: 3-isopropylmalate dehydrogenase (EC 1.1.1.85). Genes: AVO45_10350 (A0A0X3TM91), leuB (AVO45_08485, A0A0X3TQI4)
  (2R,3S)-3-isopropylmalate + NAD(+) = 4-methyl-2-oxopentanoate + CO2 + NADH [RHEA:32271]
Step 4 of 4: branched-chain-amino-acid transaminase (EC 2.6.1.42). Genes: ilvE (AVO45_09325, A0A0X3TQX6)
  L-leucine + 2-oxoglutarate = 4-methyl-2-oxopentanoate + L-glutamate [RHEA:18321]
  L-valine + 2-oxoglutarate = 3-methyl-2-oxobutanoate + L-glutamate [RHEA:24813]
  L-isoleucine + 2-oxoglutarate = (S)-3-methyl-2-oxopentanoate + L-glutamate [RHEA:24801]
